A KEGG organism pathway
Organism: Acinetobacter larvae (Prokaryotes > Bacteria > other Gammaproteobacteria > Acinetobacter)
Projected from a reference pathway through KEGG orthologs, so not all of it need apply to this organism.

Reaction sequence 1:
1) D-Fructose 6-phosphate => D-Glucosamine 6-phosphate. L-Glutamine + D-Fructose 6-phosphate <=> L-Glutamate + D-Glucosamine 6-phosphate (R00768, EC 2.6.1.16). Catalysed by glutamine---fructose-6-phosphate transaminase (isomerizing): BFG52_16360.
2) D-Glucosamine 6-phosphate <=> alpha-D-Glucosamine 1-phosphate. alpha-D-Glucosamine 1-phosphate <=> D-Glucosamine 6-phosphate (R02060, EC 5.4.2.10). Catalysed by phosphoglucosamine mutase: BFG52_15690.
3) alpha-D-Glucosamine 1-phosphate => N-Acetyl-alpha-D-glucosamine 1-phosphate. Acetyl-CoA + alpha-D-Glucosamine 1-phosphate <=> CoA + N-Acetyl-alpha-D-glucosamine 1-phosphate (R05332, EC 2.3.1.157). Catalysed by bifunctional UDP-N-acetylglucosamine pyrophosphorylase / glucosamine-1-phosphate N-acetyltransferase: BFG52_16365.
4) N-Acetyl-alpha-D-glucosamine 1-phosphate => UDP-N-acetyl-alpha-D-glucosamine. UTP + N-Acetyl-alpha-D-glucosamine 1-phosphate <=> Diphosphate + UDP-N-acetyl-alpha-D-glucosamine (R00416, EC 2.7.7.23). Catalysed by bifunctional UDP-N-acetylglucosamine pyrophosphorylase / glucosamine-1-phosphate N-acetyltransferase: BFG52_16365.
5) UDP-N-acetyl-alpha-D-glucosamine => UDP-N-acetyl-3-(1-carboxyvinyl)-D-glucosamine. Phosphoenolpyruvate + UDP-N-acetyl-alpha-D-glucosamine <=> UDP-N-acetyl-3-(1-carboxyvinyl)-D-glucosamine + Orthophosphate (R00660, EC 2.5.1.7). Catalysed by UDP-N-acetylglucosamine 1-carboxyvinyltransferase: BFG52_14115.
6) UDP-N-acetyl-3-(1-carboxyvinyl)-D-glucosamine => UDP-N-acetylmuramate. UDP-N-acetylmuramate + NAD+ <=> UDP-N-acetyl-3-(1-carboxyvinyl)-D-glucosamine + NADH + H+ (R03191, EC 1.3.1.98). Catalysed by UDP-N-acetylmuramate dehydrogenase: BFG52_06350. Alternatively: UDP-N-acetylmuramate + NADP+ <=> UDP-N-acetyl-3-(1-carboxyvinyl)-D-glucosamine + NADPH + H+ (R03192, EC 1.3.1.98). Catalysed by UDP-N-acetylmuramate dehydrogenase: BFG52_06350.

Reaction sequence 2:
1) 1,6-Anhydro-N-acetyl-beta-muramate => N-Acetylmuramic acid 6-phosphate. ATP + 1,6-Anhydro-N-acetyl-beta-muramate + H2O <=> ADP + N-Acetylmuramic acid 6-phosphate (R12755, EC 2.7.1.170). Catalysed by anhydro-N-acetylmuramic acid kinase: BFG52_00080.
2) N-Acetylmuramic acid 6-phosphate => N-Acetylmuramate. N-Acetylmuramic acid 6-phosphate + H2O <=> N-Acetylmuramate + Orthophosphate (R11785, EC 3.1.3.105). Catalysed by N-acetyl-D-muramate 6-phosphate phosphatase: BFG52_00450.
3) N-Acetylmuramate => N-Acetylmuramic acid alpha-1-phosphate. N-Acetylmuramate + ATP <=> N-Acetylmuramic acid alpha-1-phosphate + ADP (R11024, EC 2.7.1.221). Catalysed by N-acetylmuramate 1-kinase: BFG52_06050.
4) N-Acetylmuramic acid alpha-1-phosphate => UDP-N-acetylmuramate. N-Acetylmuramic acid alpha-1-phosphate + UTP <=> UDP-N-acetylmuramate + Diphosphate (R11025, EC 2.7.7.99). Catalysed by N-acetyl-alpha-D-muramate 1-phosphate uridylyltransferase: BFG52_06055.

Reaction sequence 3 (genes listed for only part of it):
1) alpha-D-Glucose => alpha-D-Glucose 6-phosphate. Reaction R01786 or R02189. No gene is listed for this step.
2) alpha-D-Glucose 6-phosphate <=> D-Glucose 1-phosphate. D-Glucose 1-phosphate <=> alpha-D-Glucose 6-phosphate (R00959, EC 5.4.2.2). Catalysed by phosphomannomutase / phosphoglucomutase: BFG52_12515.
3) D-Glucose 1-phosphate <=> UDP-glucose. UTP + D-Glucose 1-phosphate <=> Diphosphate + UDP-glucose (R00289, EC 2.7.7.9). Catalysed by UTP--glucose-1-phosphate uridylyltransferase: BFG52_00590.

Further reactions:
* UDP-glucose => UDP-glucuronate. UDP-glucose + H2O + 2 NAD+ <=> UDP-glucuronate + 2 NADH + 2 H+ (R00286, EC 1.1.1.22). Catalysed by UDPglucose 6-dehydrogenase: BFG52_00595.
* D-Mannose 6-phosphate <=> D-Mannose 1-phosphate (R01818, EC 5.4.2.8). Catalysed by phosphomannomutase: BFG52_00610; phosphomannomutase / phosphoglucomutase: BFG52_12515.
* UDP-glucose <=> UDP-alpha-D-galactose (R00291, EC 5.1.3.2). Catalysed by UDP-glucose 4-epimerase: BFG52_00605, BFG52_10105.
* UDP-N-acetyl-alpha-D-glucosamine <=> UDP-N-acetyl-D-mannosamine (R00420, EC 5.1.3.14). Catalysed by UDP-N-acetylglucosamine 2-epimerase (non-hydrolysing): BFG52_03290, BFG52_13155.
* N-Acetyl-D-glucosamine => N-Acetyl-alpha-D-glucosamine 1-phosphate. N-Acetyl-D-glucosamine + ATP <=> N-Acetyl-alpha-D-glucosamine 1-phosphate + ADP (R08968, EC 2.7.1.162, 2.7.1.-). Catalysed by N-acetylmuramate 1-kinase: BFG52_06050.
* Chitobiose => N-Acetyl-D-glucosamine. Chitobiose + H2O <=> 2 N-Acetyl-D-glucosamine (R00022, EC 3.2.1.52). Catalysed by beta-N-acetylhexosaminidase: BFG52_13795.
* alpha-D-Glucose 6-phosphate <=> beta-D-Fructose 6-phosphate (R02740, EC 5.3.1.9). Catalysed by glucose-6-phosphate isomerase: BFG52_00600.
* alpha-D-Glucose 6-phosphate <=> D-Fructose 6-phosphate (R13199, EC 5.3.1.9). Catalysed by glucose-6-phosphate isomerase: BFG52_00600.
* D-Glucose 1-phosphate => dTDP-glucose. dTTP + D-Glucose 1-phosphate <=> Diphosphate + dTDP-glucose (R02328, EC 2.7.7.24). Catalysed by glucose-1-phosphate thymidylyltransferase: BFG52_00540.

Name of this pathway: Amino sugar and nucleotide sugar metabolism - Acinetobacter larvae
KEGG pathway ala00520
Class: Metabolism > Glycan biosynthesis and metabolism

Modules complete in this genome:
* UDP-GlcNAc biosynthesis, prokaryotes, Fru-6P => UDP-GlcNAc (M00909)
* UDP-MurNAc biosynthesis, Fru-6P => UDP-MurNAc (M00995)
* UDP-MurNAc biosynthesis, anhMurNAc => UDP-MurNAc (M00996)
